Pathway: Aminobenzoate degradation - Gloeomargaritales cyanobacterium VI4D9
KEGG pathway gcy00627
Organism: Gloeomargaritales cyanobacterium VI4D9 (Prokaryotes > Bacteria > Cyanobacteriota > unclassified Gloeomargaritales)
Derived from the reference map by orthology, which does not show that the pathway is active here.
Only part of this genome's gene assignments is listed here.
Class: Metabolism > Xenobiotics biodegradation and metabolism

Reactions:
* Benzoyl phosphate => Benzoate. Benzoyl phosphate + H2O <=> Benzoate + Orthophosphate (R01421, EC 3.6.1.7). Catalysed by acylphosphatase: LQF76_12375.
* Phenol => 4-Hydroxybenzoate. 4-Hydroxybenzoate <=> Phenol + CO2 (R01238, EC 4.1.1.61). Catalysed by flavin prenyltransferase: LQF76_10535.
